MapMan bin: Chromatin organisation > DNA methylation > RNA-directed DNA methylation (RdDM) pathway > de novo DNA methylase (DRM)
Species: Oryza sativa Japonica Group
Database: MapMan bin assignment (MapMan store resource 541)
Identifier: 12.5.1.10
Parent bin: Chromatin organisation > DNA methylation > RNA-directed DNA methylation (RdDM) pathway

Genes assigned to this bin (1):
- LOC4331357 (DNA (cytosine-5)-methyltransferase DRM2-like)
